Urea cycle in Chloroflexus islandicus

Class: Nitrogen metabolism. Proteins placed by automatic annotation (unreviewed entries).

Sub-pathway: L-ornithine and urea from L-arginine
Step 1 of 1: arginase (EC 3.5.3.1). Genes: A6A03_07960 (A0A178MIK6)
  L-arginine + H2O = urea + L-ornithine [RHEA:20569]
